GDP-alpha-D-mannose biosynthesis in Angomonas deanei

Class: Nucleotide-sugar biosynthesis. Proteins placed by automatic annotation (unreviewed entries).

Sub-pathway: alpha-D-mannose 1-phosphate from D-fructose 6-phosphate
Step 1 of 2: mannose-6-phosphate isomerase (EC 5.3.1.8). Genes: ADEAN_000373900 (A0A7G2C948)
  D-mannose 6-phosphate = D-fructose 6-phosphate [RHEA:12356]
Step 2 of 2: phosphomannomutase (EC 5.4.2.8). Genes: ADEAN_000167200 (A0A7G2C639)
  alpha-D-mannose 1-phosphate = D-mannose 6-phosphate [RHEA:11140]

Not placed at a step:
Other members. Genes: ADEAN_000660100 (S9UK69)
